One subsystem of AGORA2 Paeniclostridium sordellii JGS445, a genome-scale metabolic model of Paeniclostridium sordellii JGS445, version 2.01: 13 reactions and 11 genes.
Reactions are grouped by the subsystem they have in other AGORA2 strains.

1. 2-oxoglutarate synthase (irreversible)
   CO2 + Reduced ferredoxin + Succinyl-CoA -> 2-Oxoglutarate + CoA + Oxidized ferredoxin + H+  (cytoplasm)
   Genes: Paeniclostridium_sordellii_JGS445__.RAST.CDS.1601 or Paeniclostridium_sordellii_JGS445__.RAST.CDS.3172 or Paeniclostridium_sordellii_JGS445__.RAST.CDS.3170 or Paeniclostridium_sordellii_JGS445__.RAST.CDS.1599 or Paeniclostridium_sordellii_JGS445__.RAST.CDS.1600 or Paeniclostridium_sordellii_JGS445__.RAST.CDS.3171 or Paeniclostridium_sordellii_JGS445__.RAST.CDS.1602 or Paeniclostridium_sordellii_JGS445__.RAST.CDS.3173

2. succinate dehyrdogenase, EC 1.3.99.1
   FADH2 + Ubiquinone-8 <-> FAD + Ubiquinol-8  (cytoplasm)
   MetaNetX MNXR84240

3. Aconitase, EC 4.2.1.3
   Citrate <-> Isocitrate  (cytoplasm)
   Rhea 10339; KEGG R01324; MetaNetX MNXR95384

4. Isocitrate Dehydrogenase (NADP), EC 1.1.1.42
   Isocitrate + NADP+ -> 2-Oxoglutarate + CO2 + NADPH  (cytoplasm)

5. citrate synthase, EC 2.3.3.1, 2.3.3.16, 2.3.3.3
   Acetyl-CoA + H2O + Oxaloacetate -> Citrate + CoA + H+  (cytoplasm)

6. fumarate reductase, EC 1.3.99.1
   Fumarate + Menaquinol 8 -> Menaquinone 8 + Succinate  (cytoplasm)
   MetaNetX MNXR26704

7. succinate dehydrogenase, EC 1.3.5.2
   FAD + Succinate <-> FADH2 + Fumarate  (cytoplasm)
   MetaNetX MNXR82874

8. fumarate reductase, EC 1.3.99.1
   2-Demethylmenaquinol 8 + Fumarate -> 2-Demethylmenaquinone 8 + Succinate  (cytoplasm)
   MetaNetX MNXR69006

9. succinate dehydrogenase (irreversible), EC 1.3.5.2
   Ubiquinone-8 + Succinate -> Fumarate + Ubiquinol-8  (cytoplasm)
   MetaNetX MNXR69008

10. fumarate reductase, EC 1.3.99.1
   Fumarate + Ubiquinol-8 -> Ubiquinone-8 + Succinate  (cytoplasm)

11. Fumarase, EC 4.2.1.2
   Fumarate + H2O <-> L-malate  (cytoplasm)
   Genes: Paeniclostridium_sordellii_JGS445__.RAST.CDS.26 or Paeniclostridium_sordellii_JGS445__.RAST.CDS.27
   Rhea 12463; KEGG R01082; MetaNetX MNXR99705

12. Malate Dehydrogenase, EC 1.1.1.299, 1.1.1.37
   L-malate + NAD+ <-> H+ + NADH + Oxaloacetate  (cytoplasm)
   Rhea 21435; KEGG R00342; MetaNetX MNXR101439

13. phosphoenolpyruvate carboxykinase, EC 4.1.1.49
   ATP + Oxaloacetate <-> ADP + CO2 + Phosphoenolpyruvate  (cytoplasm)
   Genes: Paeniclostridium_sordellii_JGS445__.RAST.CDS.566
   MetaNetX MNXR4383

Genes: Paeniclostridium_sordellii_JGS445__.RAST.CDS.26, Paeniclostridium_sordellii_JGS445__.RAST.CDS.27, Paeniclostridium_sordellii_JGS445__.RAST.CDS.1601, Paeniclostridium_sordellii_JGS445__.RAST.CDS.3172, Paeniclostridium_sordellii_JGS445__.RAST.CDS.3170, Paeniclostridium_sordellii_JGS445__.RAST.CDS.1599, Paeniclostridium_sordellii_JGS445__.RAST.CDS.1600, Paeniclostridium_sordellii_JGS445__.RAST.CDS.3171, Paeniclostridium_sordellii_JGS445__.RAST.CDS.1602, Paeniclostridium_sordellii_JGS445__.RAST.CDS.3173, Paeniclostridium_sordellii_JGS445__.RAST.CDS.566

Subsystem: Citric acid cycle